# Non-homologous end-joining - Aptenodytes forsteri (emperor penguin)
KEGG pathway afor03450
Organism: Aptenodytes forsteri (emperor penguin) (Eukaryotes > Animals > Birds > other Neoaves)
Projected from a reference pathway through KEGG orthologs, so not all of it need apply to this organism.
Only part of this genome's gene assignments is listed here.
Class: Genetic Information Processing > Replication and repair

[Genes]
* DNTT (103897673): LOW QUALITY PROTEIN: DNA nucleotidylexotransferase [K00977; EC 2.7.7.31]
* POLL (103897695): DNA polymerase lambda isoform X1 [K03512; EC 2.7.7.7, 4.2.99.-]
* FEN1 (103907367): flap endonuclease 1 [K04799; EC 3.1.-.-]
* PRKDC (103904238): DNA-dependent protein kinase catalytic subunit [K06642; EC 2.7.11.1]
* LIG4 (103896245): DNA ligase 4 [K10777; EC 6.5.1.1]
* MRE11 (103901303): double-strand break repair protein MRE11A isoform X1 [K10865]
* RAD50 (103904450): DNA repair protein RAD50 [K10866; EC 3.6.-.-]
* XRCC6 (103907884): X-ray repair cross-complementing protein 6 [K10884]
* XRCC5 (103895389): X-ray repair cross-complementing protein 5 isoform X1 [K10885]
* XRCC4 (103900826): DNA repair protein XRCC4 [K10886]
* DCLRE1C (103904164): protein artemis [K10887; EC 3.1.-.-]
* NHEJ1 (103895373): non-homologous end-joining factor 1 [K10980]
